Transport, Inner Membrane in Mesomycoplasma bovoculi M165/69
Subsystem of KBase model GCF_000524555.1, a genome-scale metabolic model of Mesomycoplasma bovoculi M165/69. It holds 18 reactions and 6 genes.
The model file names no subsystems; reactions are grouped by the subsystem or pathway that their identifiers have in BiGG, VMH, KEGG or MetaCyc, so a group may be only a fragment of its pathway.

- Phosphoenolpyruvate [cytosol] + GLUM [extracellular space] <=> Pyruvate [cytosol] + D-Glucosamine phosphate [cytosol]. D-glucosamine transport via PEP:Pyr PTS, encoded by MYB_RS01305.
- Phosphoenolpyruvate [cytosol] + D-Fructose [extracellular space] <=> Pyruvate [cytosol] + D-fructose-1-phosphate [cytosol]. D-fructose transport via PEP:Pyr PTS, encoded by MYB_RS01305.
- Phosphoenolpyruvate [cytosol] + D-Mannitol [extracellular space] <=> Pyruvate [cytosol] + D-mannitol-1-phosphate [cytosol]. mannitol transport via PEP:Pyr PTS, encoded by MYB_RS01305.
- Phosphoenolpyruvate [cytosol] + Maltose [extracellular space] <=> Pyruvate [cytosol] + maltose-6-phosphate [cytosol]. maltose transport via PEP:Pyr PTS, encoded by MYB_RS01305.
- Phosphoenolpyruvate [cytosol] + Sucrose [extracellular space] <=> Pyruvate [cytosol] + 6-Phosphosucrose [cytosol]. sucrose transport via PEP:Pyr PTS, encoded by MYB_RS01305.
- Phosphoenolpyruvate [cytosol] + Dulcose [extracellular space] <=> Pyruvate [cytosol] + Galactitol 1-phosphate [cytosol]. Galactitol transport via PEP:Pyr PTS, encoded by MYB_RS01305.
- Phosphoenolpyruvate [cytosol] + N-Acetyl-D-glucosamine [extracellular space] <=> Pyruvate [cytosol] + N-Acetyl-D-glucosamine 6-phosphate [cytosol]. N-Acetyl-D-glucosamine transport via PEP:Pyr PTS, encoded by MYB_RS00220 and MYB_RS01305.
- Phosphoenolpyruvate [cytosol] + Ursin [extracellular space] <=> Pyruvate [cytosol] + Arbutin-6P [cytosol]. arbutin transport via PEP:Pyr PTS, encoded by MYB_RS01305.
- Phosphoenolpyruvate [cytosol] + Sorbitol [extracellular space] <=> Pyruvate [cytosol] + Sorbitol 6-phosphate [cytosol]. D-sorbitol transport via PEP:Pyr PTS, encoded by MYB_RS01305.
- Phosphoenolpyruvate [cytosol] + D-Mannose [extracellular space] <=> Pyruvate [cytosol] + D-mannose-6-phosphate [cytosol]. D-mannose transport via PEP:Pyr PTS, encoded by MYB_RS01305.
- D-Glucose [extracellular space] + Phosphoenolpyruvate [cytosol] <=> Pyruvate [cytosol] + D-glucose-6-phosphate [cytosol]. D-glucose transport via PEP:Pyr PTS, encoded by MYB_RS01305.
- Phosphoenolpyruvate [cytosol] + TRHL [extracellular space] <=> Pyruvate [cytosol] + Trehalose 6-phosphate [cytosol]. trehalose transport via PEP:Pyr PTS, encoded by MYB_RS01305.
- H2O [cytosol] + ATP [cytosol] + Spermidine [extracellular space] => ADP [cytosol] + Phosphate [cytosol] + H+ [cytosol] + Spermidine [cytosol]. spermidine transport via ABC system (EC 3.6.3.31), encoded by MYB_RS00905 and MYB_RS00915 and MYB_RS00910.
- H2O [cytosol] + ATP [cytosol] + Putrescine [extracellular space] => ADP [cytosol] + Phosphate [cytosol] + H+ [cytosol] + Putrescine [cytosol]. putrescine transport via ABC system (EC 3.6.3.31), encoded by MYB_RS00905 and MYB_RS00915 and MYB_RS00910.
- H2O [cytosol] + ATP [cytosol] + L-Arabinose [extracellular space] => ADP [cytosol] + Phosphate [cytosol] + H+ [cytosol] + L-Arabinose [cytosol]. L-arabinose transport via ABC system, encoded by MYB_RS02755.
- H2O [cytosol] + ATP [cytosol] + Maltose [extracellular space] => ADP [cytosol] + Phosphate [cytosol] + H+ [cytosol] + Maltose [cytosol]. Maltose-ABC transport (EC 3.6.3.18, 3.6.3.19, 3.A.1.1.-), encoded by MYB_RS02755.
- H2O [cytosol] + ATP [cytosol] + D-Glucose [extracellular space] => ADP [cytosol] + Phosphate [cytosol] + D-Glucose [cytosol] + H+ [cytosol]. D-Glucose-ABC transport (EC 7.5.2.-), encoded by MYB_RS02755.
- Mn2+ [extracellular space] + H+ [extracellular space] => Mn2+ [cytosol] + H+ [cytosol]. manganese transport in via proton symport (EC 2.A.55.-.-), no gene assigned.